A KEGG organism pathway
Organism: Brevundimonas vitis (Prokaryotes > Bacteria > Alphaproteobacteria > Brevundimonas)
The steps and any description are KEGG's general ones. This genome's genes are matched to them by orthology.

Reactions:
  Propenoyl-CoA <=> 3-Hydroxypropionyl-CoA. 3-Hydroxypropionyl-CoA <=> Propenoyl-CoA + H2O (R03045, EC 4.2.1.17). Catalysed by 3-hydroxyacyl-CoA dehydrogenase / enoyl-CoA hydratase / 3-hydroxybutyryl-CoA epimerase: JIP62_06825.
  3-Oxopropanoate => Acetyl-CoA. 3-Oxopropanoate + CoA + NAD+ <=> Acetyl-CoA + CO2 + NADH + H+ (R00705, EC 1.2.1.18, 1.2.1.27). Catalysed by malonate-semialdehyde dehydrogenase (acetylating) / methylmalonate-semialdehyde dehydrogenase: JIP62_09565.
  3-Oxopropanoate => Acetyl-CoA. 3-Oxopropanoate + CoA + NADP+ <=> Acetyl-CoA + CO2 + NADPH + H+ (R00706, EC 1.2.1.18). Catalysed by malonate-semialdehyde dehydrogenase (acetylating) / methylmalonate-semialdehyde dehydrogenase: JIP62_09565.
  beta-Alanine => Pantothenate. ATP + (R)-Pantoate + beta-Alanine <=> AMP + Diphosphate + Pantothenate (R02473, EC 6.3.2.1). Catalysed by pantoate--beta-alanine ligase: JIP62_00590.
  L-Aspartate => beta-Alanine. L-Aspartate <=> beta-Alanine + CO2 (R00489, EC 4.1.1.11). Catalysed by aspartate 1-decarboxylase: JIP62_02605.

Name of this pathway: beta-Alanine metabolism - Brevundimonas vitis
KEGG pathway bvit00410
Class: Metabolism > Metabolism of other amino acids
